AGORA2 Megasphaera massiliensis NP3, a genome-scale metabolic model of Megasphaera massiliensis NP3: subsystems with one or two reactions
Reactions are grouped by the subsystem they have in other AGORA2 strains.

Aminobenzoate degradation
1. 4-Nitrophenyl phosphate phosphohydrolase, EC 3.1.3.1, 3.1.3.2, 3.1.3.41
   4-nitrophenyl phosphate(2-) + H2O => H+ + phosphate + 4-Hydroxynitrobenzene, p-Nitrophenol  (cytoplasm)
   Genes: TX77_RS11785

Inositol phosphate metabolism
1. 5-deoxy-glucuronate isomerase (EC 5.3.1.-), EC 5.3.1.30
   5-Deoxy glucuronic acid <=> 2-deoxy-5-keto-D-gluconic acid  (cytoplasm)
   Genes: TX77_RS11820
2. 2-Deoxy-5-Keto-D-gluconate kinase, EC 2.7.1.92
   ATP + 2-deoxy-5-keto-D-gluconic acid => ADP + 6-phosphonato-5-dehydro-2-deoxy-D-gluconate(3-) + H+  (cytoplasm)
   Genes: unknown gene and TX77_RS11820

Respiration
1. ATP synthase (four protons for one ATP), periplasmatic
   ADP [cytoplasm] + 4 H+ [periplasm] + phosphate [cytoplasm] => ATP [cytoplasm] + H2O [cytoplasm] + 3 H+ [cytoplasm]
2. formate dehydrogenase (quinone-8: 2 protons), periplasmatic
   Formate [cytoplasm] + 3 H+ [cytoplasm] + Ubiquinone-8 [cytoplasm] => CO2 [cytoplasm] + 2 H+ [periplasm] + Ubiquinol-8 [cytoplasm]

Benzoate degradation
1. 4-carboxymuconolactone decarboxylase, EC 4.1.1.44
   2-Carboxy-2,5-dihydro-5-oxofuran-2-acetate + H+ => 5-Oxo-4,5-dihydrofuran-2-acetate + CO2  (cytoplasm)
   Genes: TX77_RS10105 or TX77_RS10110
2. muconate cycloisomerase, EC 5.5.1.1
   cis,cis-Muconate + H+ <=> mucolactone  (cytoplasm)
   Genes: TX77_RS12640

Nucleotide sugar metabolism
1. Glucose-1-Phosphate Thymidylyltransferase, EC 2.7.7.24
   dTTP + D-Glucose 1-phosphate + H+ => dTDP-glucose(2-) + Diphosphate  (cytoplasm)
   Genes: TX77_RS07325
2. DTDPglucose 4, 6-Dehydratase, EC 4.2.1.46
   dTDP-glucose(2-) => dTDP-4-dehydro-6-deoxy-alpha-D-glucose(2-) + H2O  (cytoplasm)
   Genes: TX77_RS07320

tRNA Charging
1. glutamyl-tRNA reductase, EC 1.2.1.70
   L-Glutamyl-tRNA(Glu) + H+ + NADPH => L-Glutamate 1-semialdehyde + NADP+ + tRNA (Glu)  (cytoplasm)
   Genes: TX77_RS06420
2. Glutamyl-tRNA synthetase, EC 6.1.1.17
   ATP + L-glutamate + tRNA (Glu) => AMP + L-Glutamyl-tRNA(Glu) + Diphosphate  (cytoplasm)
   Genes: TX77_RS03910

Miscellaneous
1. Carboxylic Acid Dissociation, EC 4.2.1.1
   CO2 + H2O <=> H+ + Bicarbonate  (cytoplasm)
   Genes: TX77_RS00680

Oxidative phosphorylation
1. Inorganic Diphosphatase, EC 3.6.1.1
   H2O + Diphosphate => H+ + 2 phosphate  (cytoplasm)
   Genes: TX77_RS06015

Selenoamino acid metabolism
1. Selenophosphate Synthase, EC 2.7.9.3
   ATP + H2O + Selenide => AMP + phosphate + Selenophosphate  (cytoplasm)
   Genes: TX77_RS00775

Naphthalene degradation
1. Acetyl-CoA:acetoacetyl-CoA transferase, alpha subunit (EC 2.8.3.8), EC 2.8.3.-
   Naphthyl-2-methyl-succinic acid + Succinyl-CoA <=> Naphthyl-2-methyl-succinyl-CoA + Succinate  (cytoplasm)
   Genes: unknown gene and (TX77_RS11950 or TX77_RS06855 or TX77_RS00465 or TX77_RS02815)

ROS detoxification
1. hydrogen peroxide reductase (thioredoxin), EC 1.11.1.7
   Hydrogen peroxide + Reduced thioredoxin => 2 H2O + Oxidized thioredoxin  (cytoplasm)
   Genes: TX77_RS03645 or TX77_RS00760